Pathway: Mycolic acid biosynthesis - Chryseobacterium bernardetii
KEGG pathway cben00074
Organism: Chryseobacterium bernardetii (Prokaryotes > Bacteria > Bacteroidota > Chryseobacterium)
The steps and any description are KEGG's general ones. This genome's genes are matched to them by orthology.
Class: Metabolism > Lipid metabolism

Reactions
Malonyl-CoA + Acyl-carrier protein => Malonyl-[acyl-carrier protein]. Malonyl-CoA + Acyl-carrier protein <=> CoA + Malonyl-[acyl-carrier protein] (R01626, EC 2.3.1.39). Catalysed by [acyl-carrier-protein] S-malonyltransferase: fabD (EG339_07395).

Other genes on the map
EG339_03000: acyl carrier protein [K02078]
EG339_04025: acyl carrier protein [K02078]
EG339_04085: acyl carrier protein [K02078]
EG339_07185: acyl carrier protein [K02078]
EG339_22325: acyl carrier protein [K02078]
EG339_16675: acyl-ACP desaturase [K03921; EC 1.14.19.2, 1.14.19.11, 1.14.19.26]
